EMBL GEMs Actinomadura atramentaria DSM 43919 SF2197: Glycine, serine, alanine, and threonine metabolism
Organism: Actinomadura atramentaria DSM 43919 SF2197
3 reactions and 3 genes.
The model file names no subsystems; reactions are grouped by the subsystem or pathway that their identifiers have in BiGG, VMH, KEGG or MetaCyc, so a group may be only a fragment of its pathway.

reaction | equation | compartment | EC | gene rule | PMID
HSDx | L-Homoserine + NAD+ <-> L-Aspartate 4-semialdehyde + H+ + NADH | cytosol | 1.1.1.3 | WP_084693067.1 | -
L-allo-Threonine Aldolase | L-Allo-threonine -> Acetaldehyde + Glycine | cytosol | 4.1.2.5 | WP_019633736.1 or WP_019634217.1 | -
Threonine aldolase | L-Threonine -> Acetaldehyde + Glycine | cytosol | 4.1.2.5 | WP_019633736.1 or WP_019634217.1 | -

Genes: WP_084693067.1, WP_019633736.1, WP_019634217.1